Organism: Rattus norvegicus (translated from human by orthology)
Evidence: text mining, prediction, high-throughput screens or automatic expansion of pathway diagrams; not curated as such by hand

Text-mined or predicted regulation:
Transcription factors without a cited paper, each regulates transcription of [this gene product]: A0A8I5ZMQ8, Fos, Foxa1, Gata2, Tal1, Tfap2c [PAZAR, DoRothEA confidence D]

Target: A6JUH8
Identifier: A6JUH8